Receptor: TECTA
Organism: Equus caballus

Ligands in cell-cell communication lists:
CEACAM16: listed by ConnectomeDB2025; inferred from the human pair; PMID 25080593